Aminobenzoate degradation - Shewanella woodyi
KEGG pathway swd00627
Organism: Shewanella woodyi (Prokaryotes > Bacteria > other Gammaproteobacteria > Shewanella)
The steps and any description are KEGG's general ones. This genome's genes are matched to them by orthology.
Class: Metabolism > Xenobiotics biodegradation and metabolism

Reactions
  Benzoyl phosphate => Benzoate. Benzoyl phosphate + H2O <=> Benzoate + Orthophosphate (R01421, EC 3.6.1.7). Catalysed by acylphosphatase: Swoo_1809.
  Phenol => 4-Hydroxybenzoate. 4-Hydroxybenzoate <=> Phenol + CO2 (R01238, EC 4.1.1.61). Catalysed by flavin prenyltransferase: Swoo_3819.
  Benzonitrile => Benzoate. Benzonitrile + 2 H2O <=> Benzoate + Ammonia (R05591, EC 3.5.5.1). Catalysed by nitrilase: Swoo_0212.
  Benzamide => Benzoate. Benzamide + H2O <=> Benzoate + Ammonia (R05590, EC 3.5.1.4). Catalysed by amidase: Swoo_4038.

Compounds on the reference map, across all species
Catechol; Anthranilate; Phenol; 4-Hydroxybenzoate; Benzoate; 2,3-Dihydroxybenzoate; 3,4-Dihydroxybenzoate; Benzaldehyde; Aniline; p-Benzoquinone; Benzoyl-CoA; Hydroquinone; 4-Aminobenzoate; 3-Hydroxyanthranilate; 4-Hydroxybenzaldehyde; 4-Hydroxy-3-methoxy-benzaldehyde; 4-Nitrophenol; Crotonoyl-CoA; 1,2,3-Trihydroxybenzene; (S)-3-Hydroxybutanoyl-CoA; Gallate; o-Methoxyphenol; (R)-Mandelate; (S)-Mandelate; 2-Aminophenol; alpha-Oxo-benzeneacetic acid; Phloroglucinol; 2-Maleylacetate; 4-Nitrocatechol; Anthraniloyl-CoA; 4-Hydroxyaniline; Hydroxylaminobenzene; Phenolic phosphate; Benzene-1,2,4-triol; 4-Hydroxybenzoyl-CoA; (S)-4-Hydroxymandelate; 4-Nitrophenyl phosphate; 4-Hydroxyphenylglyoxylate; 2-Pyrone-4,6-dicarboxylate; 2-Aminomuconate semialdehyde; (1E)-4-Oxobut-1-ene-1,2,4-tricarboxylate; 4-Carboxy-2-hydroxymuconate semialdehyde; 2-Amino-5-oxocyclohex-1-enecarbonyl-CoA; 3-O-Methylgallate; Benzoyl phosphate; Vanillyl alcohol; 4-Aminobenzenesulfonate; Terephthalate; Parathion; Aminoparathion; Paraoxon; Diethylthiophosphoric acid; Diethylphosphoric acid; Vanillate; 4-Carboxy-4'-sulfoazobenzene; 4-Sulfocatechol; 3-Sulfomuconate; 4-Sulfolactone; Dihydrophloroglucinol; Nitrobenzene; Nitrosobenzene; 2-Hydroxy-1,4-benzoquinone; (R)-Mandelamide; 1,4-Cyclohexanedione; Benzonitrile; Benzamide; Syringic acid; 3-Nitrophenol; 3-Hydroxyaminophenol; Aminohydroquinone; Phenylboronic acid; o-Nitrobenzoate; o-Hydroxylaminobenzoate; Cyclopropanecarboxylate; Cyclopropanecarboxyl-CoA; 3-Hydroxy-5-oxohexanoate; 3-Hydroxy-5-oxohexanoyl-CoA; Thiobenzamide; Thiobenzamide S-oxide; Thiobenzamide S,S-dioxide; 5-Carboxyvanillic acid; 4-Carboxy-2-hydroxy-6-methoxy-6-oxohexa-2,4-dienoate; 5,5'-Dehydrodivanillate; 2,2',3-Trihydroxy-3'-methoxy-5,5'-dicarboxybiphenyl; 4-[2-(5-Carboxy-2-hydroxy-3-methoxyphenyl)-2-oxoethylidene]-2-hydroxy-2-pentenedioate; 4-Aminocatechol

Related pathways
  Chlorocyclohexane and chlorobenzene degradation; Benzoate degradation; Tryptophan metabolism
